Pathway: Pyruvate metabolism - Bacillus freudenreichii
KEGG pathway bfd00620
Organism: Bacillus freudenreichii (Prokaryotes > Bacteria > Bacilli > Bacillus)
The steps and any description are KEGG's general ones. This genome's genes are matched to them by orthology.
Class: Metabolism > Carbohydrate metabolism

[Pyruvate oxidation, pyruvate => acetyl-CoA (module M00307, complete in this genome)]
1. Pyruvate + Thiamin diphosphate => 2-(alpha-Hydroxyethyl)thiamine diphosphate. Pyruvate + Thiamin diphosphate <=> 2-(alpha-Hydroxyethyl)thiamine diphosphate + CO2 (R00014, EC 1.2.4.1). Catalysed by pyruvate dehydrogenase E1 component subunit alpha: pdhA_1 (NCTC4823_02638); pyruvate dehydrogenase E1 component subunit beta: pdhB_1 (NCTC4823_02637).
2. 2-(alpha-Hydroxyethyl)thiamine diphosphate + Enzyme N6-(lipoyl)lysine <=> [Dihydrolipoyllysine-residue acetyltransferase] S-acetyldihydrolipoyllysine + Thiamin diphosphate (R03270, EC 1.2.4.1). Catalysed by pyruvate dehydrogenase E1 component subunit alpha: pdhA_1; pyruvate dehydrogenase E1 component subunit beta: pdhB_1.
3. [Dihydrolipoyllysine-residue acetyltransferase] S-acetyldihydrolipoyllysine <=> Acetyl-CoA + Enzyme N6-(dihydrolipoyl)lysine. Acetyl-CoA + Enzyme N6-(dihydrolipoyl)lysine <=> CoA + [Dihydrolipoyllysine-residue acetyltransferase] S-acetyldihydrolipoyllysine (R02569, EC 2.3.1.12). Catalysed by pyruvate dehydrogenase E2 component (dihydrolipoyllysine-residue acetyltransferase): pdhC_2 (NCTC4823_02636), acoC (NCTC4823_02922), pdhC_4 (NCTC4823_03625).
  Alternative to steps 1-3: Pyruvate => Acetyl-CoA. Pyruvate + CoA + NAD+ <=> Acetyl-CoA + CO2 + NADH + H+ (R00209, EC 1.2.1.104). Catalysed by pyruvate dehydrogenase E1 component subunit alpha: pdhA_1; pyruvate dehydrogenase E1 component subunit beta: pdhB_1; dihydrolipoyl dehydrogenase: bfmbC (NCTC4823_01911), pdhD (NCTC4823_02635); pyruvate dehydrogenase E2 component (dihydrolipoyllysine-residue acetyltransferase): pdhC_2, acoC, pdhC_4. Alternatively: 2 Reduced ferredoxin + Acetyl-CoA + CO2 + 2 H+ <=> 2 Oxidized ferredoxin + Pyruvate + CoA (R01196, EC 1.2.7.11). Catalysed by 2-oxoglutarate/2-oxoacid ferredoxin oxidoreductase subunit alpha: porA (NCTC4823_00585); 2-oxoglutarate/2-oxoacid ferredoxin oxidoreductase subunit beta: porB (NCTC4823_00586).
4. Enzyme N6-(dihydrolipoyl)lysine <=> Enzyme N6-(lipoyl)lysine. Enzyme N6-(dihydrolipoyl)lysine + NAD+ <=> Enzyme N6-(lipoyl)lysine + NADH + H+ (R07618, EC 1.8.1.4). Catalysed by dihydrolipoyl dehydrogenase: bfmbC, pdhD.

[Phosphate acetyltransferase-acetate kinase pathway, acetyl-CoA => acetate (module M00579, complete in this genome)]
1. Acetyl-CoA <=> Acetyl phosphate. Acetyl-CoA + Orthophosphate <=> CoA + Acetyl phosphate (R00230, EC 2.3.1.8). Catalysed by phosphate acetyltransferase: eutD (NCTC4823_00392).
2. Acetyl phosphate <=> Acetate. ATP + Acetate <=> ADP + Acetyl phosphate (R00315, EC 2.7.2.1). Catalysed by acetate kinase: ackA (NCTC4823_01322).

[Further reactions]
  Oxaloacetate <=> (S)-Malate. (S)-Malate + NAD+ <=> Oxaloacetate + NADH + H+ (R00342, EC 1.1.1.37). Catalysed by malate dehydrogenase: mdh (NCTC4823_01372).
  Phosphoenolpyruvate => Pyruvate. ATP + Pyruvate <=> ADP + Phosphoenolpyruvate (R00200, EC 2.7.1.40). Catalysed by pyruvate kinase: pyk (NCTC4823_01366), pykA (NCTC4823_02230).
  Acetate <=> Acetyl adenylate. ATP + Acetate <=> Diphosphate + Acetyl adenylate (R00316, EC 6.2.1.1). Catalysed by acetyl-CoA synthetase: acsA_1 (NCTC4823_01312), acsA_2 (NCTC4823_03050).
  Acetyl adenylate <=> Acetyl-CoA. Acetyl adenylate + CoA <=> AMP + Acetyl-CoA (R00236, EC 6.2.1.1). Catalysed by acetyl-CoA synthetase: acsA_1, acsA_2.
  Acetyl-CoA => Acetoacetyl-CoA. 2 Acetyl-CoA <=> CoA + Acetoacetyl-CoA (R00238, EC 2.3.1.9). Catalysed by acetyl-CoA C-acetyltransferase: thlA_1 (NCTC4823_00158), NCTC4823_00413, thlA_2 (NCTC4823_01944).
  Acetyl-CoA => (S)-Malate. (S)-Malate + CoA <=> Acetyl-CoA + H2O + Glyoxylate (R00472, EC 2.3.3.9). Catalysed by malate synthase: aceB (NCTC4823_02875).
  (S)-Malate <=> Pyruvate. (S)-Malate + NAD+ <=> Pyruvate + CO2 + NADH + H+ (R00214, EC 1.1.1.38). Catalysed by malate dehydrogenase (oxaloacetate-decarboxylating): mdhP (NCTC4823_01362).
  Pyruvate => Oxaloacetate. ATP + Pyruvate + HCO3- <=> ADP + Orthophosphate + Oxaloacetate (R00344, EC 6.4.1.1). Catalysed by pyruvate carboxylase: pycA_1 (NCTC4823_00796), pycA_3 (NCTC4823_02618); pyruvate carboxylase subunit B: pycA_2 (NCTC4823_02617).
  Acetate <=> Acetyl-CoA. Succinyl-CoA + Acetate <=> Acetyl-CoA + Succinate (R10343, EC 2.8.3.18). Catalysed by succinyl-CoA:acetate CoA-transferase: scpC (NCTC4823_00272).
  Acetyl-CoA => Malonyl-CoA. ATP + Acetyl-CoA + HCO3- <=> ADP + Orthophosphate + Malonyl-CoA (R00742, EC 6.4.1.2). Catalysed by acetyl-CoA carboxylase, biotin carboxylase subunit: accC (NCTC4823_01891), cfiB (NCTC4823_03428); acetyl-CoA carboxylase carboxyl transferase subunit alpha: accA (NCTC4823_01364); acetyl-CoA carboxylase carboxyl transferase subunit beta: accD (NCTC4823_01363); acetyl-CoA carboxylase biotin carboxyl carrier protein: accB_1 (NCTC4823_01890), yngHB (NCTC4823_02586), accB_2 (NCTC4823_03429).
  Acetyl-CoA => alpha-Isopropylmalate. alpha-Isopropylmalate + CoA <=> Acetyl-CoA + 3-Methyl-2-oxobutanoic acid + H2O (R01213, EC 2.3.3.13). Catalysed by 2-isopropylmalate synthase: leuA_1 (NCTC4823_00495), leuA_2 (NCTC4823_01648).
  (R)-Lactate => Pyruvate. (R)-Lactate + 2 Ferricytochrome c <=> Pyruvate + 2 Ferrocytochrome c + 2 H+ (R00197, EC 1.1.2.4). Catalysed by D-lactate dehydrogenase (cytochrome): NCTC4823_00736, NCTC4823_02886.
  Oxaloacetate <=> Phosphoenolpyruvate. ATP + Oxaloacetate <=> ADP + Phosphoenolpyruvate + CO2 (R00341, EC 4.1.1.49). Catalysed by phosphoenolpyruvate carboxykinase (ATP): pckA (NCTC4823_01230).
  Phosphoenolpyruvate => Pyruvate. Nucleoside triphosphate + Pyruvate <=> NDP + Phosphoenolpyruvate (R02320, EC 2.7.1.40). Catalysed by pyruvate kinase: pyk, pykA.
  (S)-Malate <=> Fumarate. (S)-Malate <=> Fumarate + H2O (R01082, EC 4.2.1.2). Catalysed by fumarate hydratase, class II: fumC (NCTC4823_02862).
  (S)-Malate <=> Oxaloacetate. (S)-Malate + FAD <=> Oxaloacetate + FADH2 (R01257, EC 1.1.5.4). Catalysed by malate dehydrogenase (quinone): mqo1 (NCTC4823_00070).
  (S)-Lactate => Acetate. (S)-Lactate + Oxygen <=> Acetate + CO2 + H2O (R00319, EC 1.13.12.4). Catalysed by lactate 2-monooxygenase: NCTC4823_01446.
  Acetaldehyde <=> Acetate. Acetaldehyde + NAD+ + H2O <=> Acetate + NADH + H+ (R00710, EC 1.2.1.3). Catalysed by aldehyde dehydrogenase (NAD+): calB (NCTC4823_00548), dhaS_2 (NCTC4823_02305), dhaS_3 (NCTC4823_03934).
  Acetaldehyde <=> Acetate. Acetaldehyde + NADP+ + H2O <=> Acetate + NADPH + H+ (R00711, EC 1.2.1.-). Catalysed by aldehyde dehydrogenase: dhaS_1 (NCTC4823_00766), thcA (NCTC4823_01595).
  Ethanol <=> Acetaldehyde. Ethanol + NAD+ <=> Acetaldehyde + NADH + H+ (R00754, EC 1.1.1.1). Catalysed by S-(hydroxymethyl)glutathione dehydrogenase / alcohol dehydrogenase: adhB_2 (NCTC4823_03045).
  (R)-S-Lactoylglutathione => (R)-Lactate. (R)-S-Lactoylglutathione + H2O <=> Glutathione + (R)-Lactate (R01736, EC 3.1.2.6). Catalysed by hydroxyacylglutathione hydrolase: NCTC4823_01856.
  Methylglyoxal <=> (S)-Lactaldehyde. (S)-Lactaldehyde + NADP+ <=> Methylglyoxal + NADPH + H+ (R02260, EC 1.1.1.283). Catalysed by methylglyoxal/glyoxal reductase: yvgN (NCTC4823_02898).
  (R)-S-Lactoylglutathione <=> Methylglyoxal. (R)-S-Lactoylglutathione <=> Glutathione + Methylglyoxal (R02530, EC 4.4.1.5). Catalysed by lactoylglutathione lyase: NCTC4823_00095, NCTC4823_00626.

[Other genes on the map]
  yvcT (NCTC4823_03119): 2-hydroxyacid dehydrogenase [K00090; EC 1.1.1.79, 1.1.1.81, 1.1.1.215]
  yisK (NCTC4823_02805): fumarylacetoacetate (FAA) hydrolase YisK [K29029; EC 5.3.2.2]

[Modules complete in this genome]
  Phosphate acetyltransferase-acetate kinase pathway, acetyl-CoA => acetate (M00579)
  Pyruvate oxidation, pyruvate => acetyl-CoA (M00307)
